Pathway: Peroxisome - Erigeron canadensis (horseweed)
KEGG pathway ecad04146
Organism: Erigeron canadensis (horseweed) (Eukaryotes > Plants > Eudicots > Daisy family)
Genes are placed on KEGG's reference pathway by orthology. The organism may not use every step.
Class: Cellular Processes > Transport and catabolism

Interactions and regulation (reference wiring, genes placed by orthology)
  122606833 [PEX1] is linked to 122594288 [PEX6] (relation type not given).
  122590717 [PEX7] is linked to 122578116 [PEX5] (relation type not given).
  122578116 [PEX5] is linked to 122587224 [PEX14] (relation type not given).
  122581855 [PEX13]/122591289 [PEX13] is linked to 122587224 [PEX14] (relation type not given).

Genes
  122592634: peroxisome biogenesis protein 16 isoform X1 [K13335]
  122578636: peroxisome biogenesis protein 3-2 isoform X1 [K13336]
  122600224: peroxisome biogenesis protein 19-1-like [K13337]
  122608635: uncharacterized protein LOC122608635 isoform X1 [K13337]
  122606833: peroxisome biogenesis protein 1 isoform X1 [K13338; EC 3.6.4.-]
  122594288: peroxisome biogenesis protein 6 isoform X1 [K13339; EC 3.6.4.-]
  122590717: peroxisome biogenesis protein 7 [K13341]
  122578116: peroxisome biogenesis protein 5 [K13342]
  122587224: peroxisomal membrane protein PEX14 isoform X1 [K13343]
  122581855: peroxisomal membrane protein 13-like isoform X1 [K13344]
  122591289: peroxisomal membrane protein 13 [K13344]
  122578828: peroxisome biogenesis protein 12 [K13345]
  122596079: peroxisome biogenesis factor 10 [K13346; EC 2.3.2.27]
  122595818: peroxisome biogenesis protein 2 [K06664; EC 2.3.2.27, 2.3.2.36]
  122582146: peroxisomal membrane protein PMP22-like [K13347]
  122589326: protein sym-1 [K13347]
  122582367: protein Mpv17-like [K13348]
  122593295: PXMP2/4 family protein 4-like [K13348]
  122596223: protein SYM1-like [K13348]
  122597148: protein sym-1-like [K13348]
  122600838: PXMP2/4 family protein 3-like [K13348]
  122607726: protein Mpv17 [K13348]
  122608202: protein SYM1-like [K13348]
  122609754: PXMP2/4 family protein 1-like [K13348]
  122581531: peroxisomal nicotinamide adenine dinucleotide carrier-like [K13354]
  122598285: peroxisomal adenine nucleotide carrier 1-like [K13354]
  122603465: peroxisomal nicotinamide adenine dinucleotide carrier [K13354]
  122603582: peroxisomal adenine nucleotide carrier 1-like [K13354]
  122603179: 2-hydroxyacyl-CoA lyase [K12261; EC 4.1.2.63]
  122596427: phytanoyl-CoA dioxygenase [K00477; EC 1.14.11.18]
  122587181: acyl-coenzyme [K00232; EC 1.3.3.6]
  122591147: acyl-coenzyme [K00232; EC 1.3.3.6]
  122592985: acyl-coenzyme [K00232; EC 1.3.3.6]
  122595919: acyl-coenzyme [K00232; EC 1.3.3.6]
  122597286: acyl-coenzyme [K00232; EC 1.3.3.6]
  122600649: peroxisomal acyl-coenzyme [K00232; EC 1.3.3.6]
  122604346: peroxisomal acyl-coenzyme [K00232; EC 1.3.3.6]
  122581067: 3-ketoacyl CoA thiolase 1, peroxisomal-like [K07513; EC 2.3.1.16]
  122601118: 3-ketoacyl-CoA thiolase 2, peroxisomal [K07513; EC 2.3.1.16]
  122602489: 3-ketoacyl-CoA thiolase 2, peroxisomal-like [K07513; EC 2.3.1.16]
  122580558: peroxisomal 2,4-dienoyl-CoA reductase [(3E)-enoyl-CoA-producing]-like [K13237; EC 1.3.1.124]
  122600999: peroxisomal 2,4-dienoyl-CoA reductase [(3E)-enoyl-CoA-producing]-like [K13237; EC 1.3.1.124]
  122595794: delta(3,5)-Delta(2,4)-dienoyl-CoA isomerase, peroxisomal [K12663; EC 5.3.3.21]
  122602262: LOW QUALITY PROTEIN: ABC transporter [K25819; EC 7.6.2.4]
  family: member 1-like [K25819; EC 7.6.2.4]
  (ALD),: peroxisomal ABC transporter [EC:7.6.2.4]
  122581507: probable acyl-activating enzyme 16, chloroplastic [K01897; EC 6.2.1.3]
  122581595: probable acyl-activating enzyme 16, chloroplastic [K01897; EC 6.2.1.3]
  122583497: probable acyl-activating enzyme 16, chloroplastic [K01897; EC 6.2.1.3]
  122584791: long chain acyl-CoA synthetase 4-like [K01897; EC 6.2.1.3]
  122586847: long chain acyl-CoA synthetase 9, chloroplastic isoform X1 [K01897; EC 6.2.1.3]
  122590551: long chain acyl-CoA synthetase 1-like [K01897; EC 6.2.1.3]
  122592124: long chain acyl-CoA synthetase 1-like [K01897; EC 6.2.1.3]
  122593221: long chain acyl-CoA synthetase 8 [K01897; EC 6.2.1.3]
  122595127: long chain acyl-CoA synthetase 6, peroxisomal-like [K01897; EC 6.2.1.3]
  122595245: probable CoA ligase CCL6 [K01897; EC 6.2.1.3]
  122599138: long chain acyl-CoA synthetase 4-like [K01897; EC 6.2.1.3]
  122599851: long chain acyl-CoA synthetase 4-like [K01897; EC 6.2.1.3]
  122599967: long chain acyl-CoA synthetase 6, peroxisomal-like [K01897; EC 6.2.1.3]
  122606679: long chain acyl-CoA synthetase 1-like [K01897; EC 6.2.1.3]
  122600471: nudix hydrolase 19, chloroplastic isoform X1 [K03426; EC 3.6.1.22]
  122581179: malonyl-CoA decarboxylase, mitochondrial isoform X1 [K01578; EC 4.1.1.9]
  122581946: fatty acyl-CoA reductase 2, chloroplastic-like [K13356; EC 1.2.1.84]
  122584694: alcohol-forming fatty acyl-CoA reductase-like [K13356; EC 1.2.1.84]
  122595677: probable fatty acyl-CoA reductase 4 [K13356; EC 1.2.1.84]
  122605488: fatty acyl-CoA reductase 3-like [K13356; EC 1.2.1.84]
  122595509: mevalonate kinase [K00869; EC 2.7.1.36]
  122598977: serine--glyoxylate aminotransferase [K00830; EC 2.6.1.44, 2.6.1.45, 2.6.1.51]
  122590316: isocitrate dehydrogenase [NADP]-like [K00031; EC 1.1.1.42]
  122602738: isocitrate dehydrogenase [NADP] isoform X1 [K00031; EC 1.1.1.42]
  122607503: probable sarcosine oxidase [K00306; EC 1.5.3.1, 1.5.3.7]
  122581580: hydroxymethylglutaryl-CoA lyase, mitochondrial-like [K01640; EC 4.1.3.4]
  122600501: hydroxymethylglutaryl-CoA lyase, mitochondrial-like [K01640; EC 4.1.3.4]
  122604993: hydroxymethylglutaryl-CoA lyase, mitochondrial isoform X1 [K01640; EC 4.1.3.4]
  122591230: (S)-2-hydroxy-acid oxidase GLO1 [K11517; EC 1.1.3.15]
  122595423: peroxisomal (S)-2-hydroxy-acid oxidase GLO4-like [K11517; EC 1.1.3.15]
  122595424: peroxisomal (S)-2-hydroxy-acid oxidase GLO4-like isoform X1 [K11517; EC 1.1.3.15]
  122595535: (S)-2-hydroxy-acid oxidase GLO1-like [K11517; EC 1.1.3.15]
  122596600: (S)-2-hydroxy-acid oxidase GLO1-like isoform X1 [K11517; EC 1.1.3.15]
  122602185: peroxisomal (S)-2-hydroxy-acid oxidase-like [K11517; EC 1.1.3.15]
  122607110: catalase isoform X1 [K03781; EC 1.11.1.6]
  122607131: catalase-like isoform X1 [K03781; EC 1.11.1.6]
  122598604: superoxide dismutase [Cu-Zn] [K04565; EC 1.15.1.1]
  122601126: superoxide dismutase [Cu-Zn], chloroplastic [K04565; EC 1.15.1.1]
  122602676: superoxide dismutase [Cu-Zn] 2 [K04565; EC 1.15.1.1]
  122578168: superoxide dismutase [Fe] 3, chloroplastic [K04564; EC 1.15.1.1]
  122605180: superoxide dismutase [Mn], mitochondrial-like [K04564; EC 1.15.1.1]
  122605193: superoxide dismutase [Fe], chloroplastic-like [K04564; EC 1.15.1.1]
  122607100: superoxide dismutase [Mn], mitochondrial-like [K04564; EC 1.15.1.1]
  122602516: xanthine dehydrogenase 1-like [K00106; EC 1.17.1.4, 1.17.3.2]
  122602642: LOW QUALITY PROTEIN: xanthine dehydrogenase 1-like [K00106; EC 1.17.1.4, 1.17.3.2]
  122581700: tropinone reductase-like 3 [K11147; EC 1.1.-.-]
  122582943: tropinone reductase-like 3 isoform X1 [K11147; EC 1.1.-.-]
